FMN biosynthesis in Aliirhizobium wenxiniae

Class: Cofactor biosynthesis. Proteins placed by automatic annotation (unreviewed entries).

Sub-pathway: FMN from riboflavin (ATP route)
Step 1 of 1: riboflavin kinase (EC 2.7.1.26); FAD synthase (EC 2.7.7.2). Genes: HNQ72_002441 (A0A7W9Y719)
  riboflavin + ATP = FMN + ADP + H(+) [RHEA:14357]
  FMN + ATP + H(+) = FAD + diphosphate [RHEA:17237]
